Propanoate degradation in Nocardioides seonyuensis

Class: Organic acid metabolism. Proteins placed by automatic annotation (unreviewed entries).

Member: aconitate hydratase (EC 4.2.1.3). Genes: EXE58_16815 (A0A4P7IHS3)
  citrate = D-threo-isocitrate [RHEA:10336]
Member: 3-isopropylmalate dehydratase (EC 4.2.1.33). Genes: leuC (EXE58_01110, A0A4P7IAZ4)
  (2R,3S)-3-isopropylmalate = (2S)-2-isopropylmalate [RHEA:32287]
